Dimethylallyl diphosphate biosynthesis in Pseudomonas agarici

Class: Isoprenoid biosynthesis. Proteins placed by automatic annotation (unreviewed entries).

Sub-pathway: dimethylallyl diphosphate from (2E)-4-hydroxy-3-methylbutenyl diphosphate
Step 1 of 1: 4-hydroxy-3-methylbut-2-enyl diphosphate reductase (EC 1.17.7.4). Genes: ispH (AWM79_22650, A0A0X1T712)
  isopentenyl diphosphate + 2 oxidized [2Fe-2S]-[ferredoxin] + H2O = (2E)-4-hydroxy-3-methylbut-2-enyl diphosphate + 2 reduced [2Fe-2S]-[ferredoxin] + 2 H(+) [RHEA:24488]
  dimethylallyl diphosphate + 2 oxidized [2Fe-2S]-[ferredoxin] + H2O = (2E)-4-hydroxy-3-methylbut-2-enyl diphosphate + 2 reduced [2Fe-2S]-[ferredoxin] + 2 H(+) [RHEA:24825]
Step 1 of 1: 4-hydroxy-3-methylbut-2-enyl diphosphate reductase (EC 1.17.7.4). Genes: ispH (AWM79_06190, A0A0X1SYL2)
  dimethylallyl diphosphate + 2 oxidized [2Fe-2S]-[ferredoxin] + H2O = (2E)-4-hydroxy-3-methylbut-2-enyl diphosphate + 2 reduced [2Fe-2S]-[ferredoxin] + 2 H(+) [RHEA:24825]
  isopentenyl diphosphate + 2 oxidized [2Fe-2S]-[ferredoxin] + H2O = (2E)-4-hydroxy-3-methylbut-2-enyl diphosphate + 2 reduced [2Fe-2S]-[ferredoxin] + 2 H(+) [RHEA:24488]

Sub-pathway: dimethylallyl diphosphate from isopentenyl diphosphate
Step 1 of 1: isopentenyl-diphosphate Delta-isomerase (EC 5.3.3.2). Genes: idi (AWM79_06205, A0A0X1SYL4)
  isopentenyl diphosphate = dimethylallyl diphosphate [RHEA:23284]
